MapMan bin: RNA processing > messenger ribonucleoparticle (mRNP) export > TREX/THO mRNP trafficking complex > mRNA export adaptor activities
Species: Trifolium pratense
Database: MapMan bin assignment (PLAZA 5.0)
Identifier: 16.10.1.2
Parent bin: RNA processing > messenger ribonucleoparticle (mRNP) export > TREX/THO mRNP trafficking complex
Child terms with annotated genes: RNA processing > messenger ribonucleoparticle (mRNP) export > TREX/THO mRNP trafficking complex > mRNA export adaptor activities > mRNA-binding adaptor (ALY/Tho4) (3); RNA processing > messenger ribonucleoparticle (mRNP) export > TREX/THO mRNP trafficking complex > mRNA export adaptor activities > UAP56-associated factor (UIEF) (1)

RNA processing > messenger ribonucleoparticle (mRNP) export > TREX/THO mRNP trafficking complex > mRNA export adaptor activities > mRNA-binding adaptor (ALY/Tho4) (3):
TPR.G10213, TPR.G15504, TPR.G24922

RNA processing > messenger ribonucleoparticle (mRNP) export > TREX/THO mRNP trafficking complex > mRNA export adaptor activities > UAP56-associated factor (UIEF) (1):
TPR.G3414
